L-valine biosynthesis in Bailinhaonella thermotolerans

Class: Amino-acid biosynthesis. Proteins placed by automatic annotation (unreviewed entries).

Sub-pathway: L-valine from pyruvate
Step 1 of 4: acetolactate synthase (EC 2.2.1.6). Genes: D5H75_27420 (A0A3A4AA65), ilvN (D5H75_27415, A0A3A4AGN5)
  2 pyruvate + H(+) = (2S)-2-acetolactate + CO2 [RHEA:25249]
Step 2 of 4: ketol-acid reductoisomerase (NADP(+)) (EC 1.1.1.86); ketol-acid reductoisomerase [NAD(P)(+)] (EC 1.1.1.383). Genes: ilvC (D5H75_27410, A0A3A4AHM6)
  (2R)-2,3-dihydroxy-3-methylbutanoate + NADP(+) = (2S)-2-acetolactate + NADPH + H(+) [RHEA:22068]
  (2R,3R)-2,3-dihydroxy-3-methylpentanoate + NADP(+) = (S)-2-ethyl-2-hydroxy-3-oxobutanoate + NADPH + H(+) [RHEA:13493]
Step 3 of 4: dihydroxy-acid dehydratase (EC 4.2.1.9). Genes: ilvD (D5H75_34790, A0A3A4A4N5), ilvD (D5H75_00105, A0A3A4B3Z7)
  (2R,3R)-2,3-dihydroxy-3-methylpentanoate = (S)-3-methyl-2-oxopentanoate + H2O [RHEA:27694]
  (2R)-2,3-dihydroxy-3-methylbutanoate = 3-methyl-2-oxobutanoate + H2O [RHEA:24809]
Step 4 of 4: branched-chain-amino-acid transaminase (EC 2.6.1.42). Genes: ilvE (D5H75_05135, A0A3A4BC87)
  L-valine + 2-oxoglutarate = 3-methyl-2-oxobutanoate + L-glutamate [RHEA:24813]
  L-leucine + 2-oxoglutarate = 4-methyl-2-oxopentanoate + L-glutamate [RHEA:18321]
  L-isoleucine + 2-oxoglutarate = (S)-3-methyl-2-oxopentanoate + L-glutamate [RHEA:24801]
Step 4 of 4: branched-chain-amino-acid transaminase (EC 2.6.1.42). Genes: D5H75_27375 (A0A3A4A7S9)
  L-valine + 2-oxoglutarate = 3-methyl-2-oxobutanoate + L-glutamate [RHEA:24813]
  L-isoleucine + 2-oxoglutarate = (S)-3-methyl-2-oxopentanoate + L-glutamate [RHEA:24801]
  L-leucine + 2-oxoglutarate = 4-methyl-2-oxopentanoate + L-glutamate [RHEA:18321]
